Gut microbiome atlas model msp_1737: Reactions with no subsystem (part 1 of 3)
Organism: Bacteroides stercorirosoris (metagenomic species pangenome msp_1737)
632 reactions.

reaction | equation | compartment | EC | gene rule | PMID
Ferrocytochrome-c:hydrogen-peroxide oxidoreductase | H2O2 + 2 H+ + 2 Cytochrome c2+ → 2 H2O + 2 Cytochrome c3+ | cytosol | 1.11.1.5 | - | -
Raffinose:raffinose alpha-D-galactosyltransferase | 2 Melitose ⇌ Sucrose + 1F-alpha-D-Galactosylraffinose | cytosol | 2.4.1.166 | - | -
4-(4-Deoxy-beta-D-gluc-4-enuronosyl)-D-galacturonate lyase | 4-(4-Deoxy-beta-D-gluc-4-enuronosyl)-D-galacturonate → 2 5-Dehydro-4-deoxy-D-glucuronate | cytosol | 4.2.2.6 | - | -
NADH:hydrogen-peroxide oxidoreductase | NADH + H2O2 + H+ → 2 H2O + NAD | cytosol | 1.11.1.1 | - | -
CoA:NAD+ oxidoreductase | NADH + H+ + CoA-disulfide → NAD + 2 CoA | cytosol | 1.8.1.14 | - | -
Triphosphate phosphohydrolase | Phosphate + PPi → H2O + Triphosphate | cytosol | 3.6.1.25, 3.6.1.1 | - | -
ATP:polyphosphate phosphotransferase | ADP + H+ + Triphosphate → ATP + PPi | cytosol | 2.7.4.1 | - | -
adenylate kinase (Inorganic triphosphate) | AMP + H+ + Triphosphate ⇌ ADP + PPi | cytosol | 2.7.4.3 | - | -
Acetamide amidohydrolase | H2O + Acetamide → NH3 + Acetate | cytosol | 3.5.1.4 | - | -
(E)-Glutaconate CoA-transferase | Acetyl-CoA + Glutaconic acid ⇌ Acetate + Glutaconyl-1-CoA | cytosol | 2.8.3.12 | - | -
Acyl-CoA:acetate CoA-transferase | Acetate + Acyl-CoA ⇌ Acetyl-CoA + Alkanate | cytosol | 2.8.3.8 | - | -
Acetyl-CoA:maltose O-acetyltransferase | Acetyl-CoA + Maltose → CoA + Acetyl-maltose | cytosol | 2.3.1.79 | - | -
Acetyl-CoA:kanamycin-B N6'-acetyltransferase | Acetyl-CoA + Bekanamycin → CoA + H+ + N6'-Acetylkanamycin-B | cytosol | 2.3.1.82 | - | -
dTDP-4-acetamido-4,6-dideoxy-D-glucose:2-oxoglutarate | CoA + 2-Oxoglutarate + H+ + dTDP-4-acetamido-4,6-dideoxy-D-glucose ⇌ Acetyl-CoA + L-Glutamate + dTDP-4-oxo-6-deoxy-D-glucose | cytosol | 2.6.1.33 | - | -
Acetyl-CoA:chloramphenicol O3-acetyltransferase | Acetyl-CoA + Chloramphenicol → CoA + Chloramphenicol 3-acetate | cytosol | 2.3.1.28 | - | -
KAS8 | 14 NADPH + Acetyl-CoA + 20 H+ + 7 Malonyl-CoA → 6 H2O + 14 NADP + 8 CoA + 7 CO2 + Palmitate | cytosol | 2.3.1.41 | - | -
2-acyl-glycerophospho-ethanolamine acyltransferase (n-C16:0) | ATP + H+ + Palmitate + 2-Acyl-sn-glycero-3-phosphoethanolamine (n-C16:0) → PPi + AMP + phosphatidylethanolamine dihexadecanoyl | cytosol | 2.3.1.40 | - | -
Phosphatidylserine decarboxylase (n-C16:0) | 2 H+ + phosphatidylserine dihexadecanoyl ⇌ CO2 + phosphatidylethanolamine dihexadecanoyl | cytosol | 4.1.1.65 | - | -
2-acyl-glycerophospho-glycerol acyltransferase (n-C16:0) | ATP + H+ + Palmitate + 2-Acyl-sn-glycero-3-phosphoglycerol hexadecanoyl → PPi + AMP + Phosphatidylglycerol dihexadecanoyl | cytosol | 2.3.1.40 | - | -
acyl-[acyl-carrier-protein] synthetase  (n-C16:0) | ATP + H+ + Palmitate + ACP ⇌ PPi + AMP + Palmitoyl-ACP | cytosol | 6.2.1.20 | - | -
3-oxoacyl-[acyl-carrier-protein] synthase (n-C18:0) | H+ + Malonyl-acyl-carrierprotein- + Palmitoyl-ACP → CO2 + ACP + 3-Oxooctadecanoyl-[acyl-carrier protein] | cytosol | 2.3.1.41 | - | -
acyl-[acyl-carrier-protein] synthetase (n-C14:0) | ATP + H+ + Myristic acid + ACP ⇌ PPi + AMP + Myristoyl-ACP | cytosol | 6.2.1.20 | - | -
1-tetradecanoyl-sn-glycerol 3-phosphate O-acyltransferase (n-C14:0) | Myristoyl-ACP + 1-tetradecanoyl-sn-glycerol 3-phosphate → ACP + 1,2-ditetradecanoyl-sn-glycerol 3-phosphate | cytosol | 2.3.1.51 | - | -
acyl-[acyl-carrier-protein] synthetase  (n-C14:1) | ATP + H+ + ACP + tetradecenoate ⇌ PPi + AMP + Tetradecenoyl-ACP | cytosol | 6.2.1.20 | - | -
3-oxoacyl-[acyl-carrier-protein] synthase (n-C16:1) | H+ + Malonyl-acyl-carrierprotein- + Tetradecenoyl-ACP → CO2 + ACP + 3-oxo-cis-palm-9-eoyl-[acyl-carrier protein] | cytosol | 2.3.1.41 | - | -
acyl-[acyl-carrier-protein] synthetase  (n-C16:1) | ATP + H+ + ACP + hexadecenoate ⇌ PPi + AMP + Hexadecenoyl-ACP | cytosol | 6.2.1.20 | - | -
3-oxoacyl-[acyl-carrier-protein] synthase (n-C18:1) | H+ + Malonyl-acyl-carrierprotein- + Hexadecenoyl-ACP → CO2 + ACP + 3-oxo-cis-vacc-11-enoyl-[acyl-carrier protein] | cytosol | 2.3.1.41 | - | -
acyl-[acyl-carrier-protein] synthetase  (n-C18:1) | ATP + H+ + ACP + octadecenoate → PPi + AMP + Octadecenoyl-ACP | cytosol | 6.2.1.20 | - | -
1-octadec-7-enoyl-sn-glycerol 3-phosphate O-acyltransferase (n-C18:1) | Octadecenoyl-ACP + 1-octadec-11-enoyl-sn-glycerol 3-phosphate ⇌ ACP + 1,2-dioctadec-11-enoyl-sn-glycerol 3-phosphate | cytosol | 2.3.1.51 | - | -
acyl-[acyl-carrier-protein] synthetase  (n-C12:0) | ATP + H+ + ddca + ACP ⇌ PPi + AMP + Dodecanoyl-ACP | cytosol | 6.2.1.20 | - | -
1-tetradecanoyl-sn-glycerol 3-phosphate O-acyltransferase (n-C12:0) | Dodecanoyl-ACP + 1-dodecanoyl-sn-glycerol 3-phosphate → ACP + 1,2-didodecanoyl-sn-glycerol 3-phosphate | cytosol | 2.3.1.51 | - | -
acyl-[acyl-carrier-protein] synthetase  (n-C8:0) | ATP + H+ + octanoate + ACP ⇌ PPi + AMP + Octanoyl-ACP | cytosol | 6.2.1.20 | - | -
1-tetradec-7-enoyl-sn-glycerol 3-phosphate O-acyltransferase (n-C14:1) | Tetradecenoyl-ACP + 1-tetradec-7-enoyl-sn-glycerol 3-phosphate ⇌ ACP + 1,2-ditetradec-7-enoyl-sn-glycerol 3-phosphate | cytosol | 2.3.1.51 | - | -
glycerol-3-phosphate acyltransferase (C14:1) | Glycerol-3-phosphate + Tetradecenoyl-ACP ⇌ ACP + 1-tetradec-7-enoyl-sn-glycerol 3-phosphate | cytosol | 2.3.1.15 | - | -
glycerol-3-phosphate acyltransferase (C18:1) | Glycerol-3-phosphate + Octadecenoyl-ACP ⇌ ACP + 1-octadec-11-enoyl-sn-glycerol 3-phosphate | cytosol | 2.3.1.15 | - | -
b-ketoacyl synthetase (Iso-C13:0) | 6 NADPH + 9 H+ + 3 Malonyl-acyl-carrierprotein- + Iso-C7:0 ACP ⇌ 3 H2O + 6 NADP + 3 CO2 + 3 ACP + Iso-C13:0 ACP | cytosol | 2.3.1.41 | - | -
b-ketoacyl synthetase (Iso-C14:0) | 8 NADPH + 12 H+ + 4 Malonyl-acyl-carrierprotein- + Iso-C6:0 ACP ⇌ 4 H2O + 8 NADP + 4 CO2 + 4 ACP + Iso-C14:0 ACP | cytosol | 2.3.1.41 | - | -
b-ketoacyl synthetase (Iso-C15:0) | 8 NADPH + 12 H+ + 4 Malonyl-acyl-carrierprotein- + Iso-C7:0 ACP ⇌ 4 H2O + 8 NADP + 4 CO2 + 4 ACP + iso-C15:0 ACP | cytosol | 2.3.1.41 | - | -
b-ketoacyl synthetase (C15:0) | 10 NADPH + 15 H+ + 5 Malonyl-acyl-carrierprotein- + Fatty Acid (n-C5:0 ACP) ⇌ 5 H2O + 10 NADP + 5 CO2 + 5 ACP + pentadecanoyl-ACP (n-C15:0ACP) | cytosol | 2.3.1.41 | - | -
b-ketoacyl synthetase (Iso-C16:0) | 10 NADPH + 15 H+ + 5 Malonyl-acyl-carrierprotein- + Iso-C6:0 ACP ⇌ 5 H2O + 10 NADP + 5 CO2 + 5 ACP + Iso-C16:0 ACP | cytosol | 2.3.1.41 | - | -
b-ketoacyl synthetase (Iso-C17:0) | 10 NADPH + 15 H+ + 5 Malonyl-acyl-carrierprotein- + Iso-C7:0 ACP ⇌ 5 H2O + 10 NADP + 5 CO2 + 5 ACP + Iso-C17:0 ACP | cytosol | 2.3.1.41 | - | -
b-ketoacyl synthetase (C17:0) | 12 NADPH + 18 H+ + 6 Malonyl-acyl-carrierprotein- + Fatty Acid (n-C5:0 ACP) ⇌ 6 H2O + 12 NADP + 6 CO2 + 6 ACP + heptadecanoyl-ACP (n-C17:0ACP) | cytosol | 2.3.1.41 | - | -
Lysophospholipase L1 (2-acylglycerophosphotidate, n-C18:1) (periplasm) | H2O + 1-octadec-11-enoyl-sn-glycerol 3-phosphate → H+ + Glycerol-3-phosphate + octadecenoate | cytosol | 3.1.1.5 | - | -
G3POA_BS | Glycerol-3-phosphate + 0.1 Palmitoyl-CoA + 0.03 strcoa + 0.03 Myristoyl-CoA + 0.07 fa11coa + 0.17 fa12coa + 0.01 fa1coa + 0.2 fa3coa + 0.34 fa4coa + 0.05 fa6coa ⇌ CoA + 0.01 1ag3p_BS | cytosol | 2.3.1.15 | - | -
glycerol-3-phosphate O-acyltransferase | Glycerol-3-phosphate + 0.1 Palmitoyl-CoA + 0.03 strcoa + 0.03 Myristoyl-CoA + 0.07 Iso-C17:0 CoA + 0.17 Anteiso-C17:0 CoA + 0.01 Iso-C14:0 CoA + 0.2 Iso-C15:0 CoA + 0.34 Anteiso-C15:0 CoA + 0.05 Iso-C16:0 CoA ⇌ CoA + 0.01 1ag3p_BS | cytosol | 2.3.1.15 | - | -
glycerol-3-phosphate acyltransferase (C12:0) | Glycerol-3-phosphate + Dodecanoyl-ACP → ACP + 1-dodecanoyl-sn-glycerol 3-phosphate | cytosol | 2.3.1.15 | - | -
Lysophospholipase L1 (2-acylglycerophosphotidate, n-C12:0) (periplasm) | H2O + 1-dodecanoyl-sn-glycerol 3-phosphate → H+ + Glycerol-3-phosphate + ddca | cytosol | 3.1.1.5 | - | -
glycerol-3-phosphate acyltransferase (C14:0) | Glycerol-3-phosphate + Myristoyl-ACP → ACP + 1-tetradecanoyl-sn-glycerol 3-phosphate | cytosol | 2.3.1.15 | - | -
Lysophospholipase L1 (2-acylglycerophosphotidate, n-C14:0) (periplasm) | H2O + 1-tetradecanoyl-sn-glycerol 3-phosphate → H+ + Glycerol-3-phosphate + Myristic acid | cytosol | 3.1.1.5 | - | -
glycerol-3-phosphate acyltransferase (C16:0) | Glycerol-3-phosphate + Palmitoyl-ACP → ACP + 1-hexadecanoyl-sn-glycerol 3-phosphate | cytosol | 2.3.1.15 | - | -
1-hexadecanoyl-sn-glycerol 3-phosphate O-acyltransferase (n-C16:0) | Palmitoyl-ACP + 1-hexadecanoyl-sn-glycerol 3-phosphate → ACP + 1,2-dihexadecanoyl-sn-glycerol 3-phosphate | cytosol | 2.3.1.51 | - | -
CDP-diacylglycerol synthetase (n-C16:0) | CTP + 1,2-dihexadecanoyl-sn-glycerol 3-phosphate ⇌ PPi + CDP-1,2-dihexadecanoylglycerol | cytosol | 2.7.7.41 | - | -
Phosphatidylglycerol synthase (n-C16:0) | Glycerol-3-phosphate + CDP-1,2-dihexadecanoylglycerol → CMP + Phosphatidylglycerophosphate dihexadecanoyl | cytosol | 2.7.8.5 | - | -
phosphatidylglycerol phosphate phosphatase (n-C16:0) | H2O + Phosphatidylglycerophosphate dihexadecanoyl → Phosphate + H+ + Phosphatidylglycerol dihexadecanoyl | cytosol | 3.1.3.27 | - | -
Phosphatidylserine syntase (n-C16:0) | L-Serine + CDP-1,2-dihexadecanoylglycerol → CMP + H+ + phosphatidylserine dihexadecanoyl | cytosol | 2.7.8.8 | - | -
Phosphatidate phosphatase (n-C16:0) | H2O + 1,2-dihexadecanoyl-sn-glycerol 3-phosphate → Phosphate + H+ + 1,2-Diacyl-sn-glycerol dihexadecanoyl | cytosol | 3.1.3.4 | - | -
diacylglycerol kinase (n-C16:0) | ATP + 1,2-Diacyl-sn-glycerol dihexadecanoyl → ADP + 1,2-dihexadecanoyl-sn-glycerol 3-phosphate | cytosol | 2.7.1.107 | - | -
Lysophospholipase L1 (2-acylglycerophosphotidate, n-C16:0) (periplasm) | H2O + 1-hexadecanoyl-sn-glycerol 3-phosphate → H+ + Glycerol-3-phosphate + Palmitate | cytosol | 3.1.1.5 | - | -
glycerol-3-phosphate acyltransferase (C16:1) | Glycerol-3-phosphate + Hexadecenoyl-ACP → ACP + 1-hexadec-9-enoyl-sn-glycerol 3-phosphate | cytosol | 2.3.1.15 | - | -
1-hexadec-7-enoyl-sn-glycerol 3-phosphate O-acyltransferase (n-C16:1) | Hexadecenoyl-ACP + 1-hexadec-9-enoyl-sn-glycerol 3-phosphate → ACP + 1,2-dihexadec-9-enoyl-sn-glycerol 3-phosphate | cytosol | 2.3.1.51 | - | -
CDP-diacylglycerol synthetase (n-C16:1) | CTP + 1,2-dihexadec-9-enoyl-sn-glycerol 3-phosphate ⇌ PPi + CDP-1,2-dihexadec-9-enoylglycerol | cytosol | 2.7.7.41 | - | -
Phosphatidylglycerol synthase (n-C16:1) | Glycerol-3-phosphate + CDP-1,2-dihexadec-9-enoylglycerol ⇌ CMP + Phosphatidylglycerophosphate dihexadec-9-enoyl | cytosol | 2.7.8.5 | - | -
phosphatidylglycerol phosphate phosphatase (n-C16:1) | H2O + Phosphatidylglycerophosphate dihexadec-9-enoyl → Phosphate + H+ + Phosphatidylglycerol dihexadec-9-enoyl | cytosol | 3.1.3.27 | - | -
cyclopropane fatty acid synthase (Phosphatidylglycerol, n-C16:0) | 2 S-Adenosyl-L-methionine + Phosphatidylglycerol dihexadec-9-enoyl → 2 S-Adenosyl-homocysteine + 2 H+ + cyclopropane phosphatidylglycerol dihexadec-9,10-cyclo-anoyl | cytosol | 2.1.1.79 | - | -
S-Adenosyl-L-methionine:uroporphyrin-III C-methyltransferase | 2 S-Adenosyl-L-methionine + 2 H+ + Uroporphyrin III ⇌ 2 S-Adenosyl-homocysteine + Sirohydrochlorin | cytosol | 2.1.1.107 | - | -
S-adenosyl-L-methionine:arsenite As-methyltransferase | S-Adenosyl-L-methionine + Arsenite ⇌ S-Adenosyl-homocysteine + 2 H+ + Methylarsonate | cytosol | 2.1.1.137 | - | -
S-adenosyl-L-methionine:cobalt-factor-II C20-methyltransferase | S-Adenosyl-L-methionine + Cobalt-precorrin 2 ⇌ S-Adenosyl-homocysteine + H+ + Cobalt-precorrin 3 | cytosol | 2.1.1.151 | - | -
uroporphyrinogen methyltransferase | 2 S-Adenosyl-L-methionine + UroporphyrinogenIII ⇌ 2 S-Adenosyl-homocysteine + 4 H+ + Sirohydrochlorin | cytosol | 2.1.1.107 | - | -
sirohydrochlorin ferrochelatase | Fe2+ + Sirohydrochlorin ⇌ 2 H+ + Siroheme | cytosol | - | - | -
Biomass_Bacteria | 54.613 H2O + 59.98 ATP + 0.001787 NAD + 4.5e-05 NADH + 0.000335 NADPH + 0.000112 NADP + 0.000168 CoA + 0.01128 NH3 + 0.000223 FAD + 0.000223 Pyridoxal phosphate + 0.000223 S-Adenosyl-L-methionine + 0.000279 Acetyl-CoA + 0.2557 L-Glutamate + 0.000223 Heme + 0.003008 Mn2+ + 0.5953 Glycine + 0.003008 Zn2+ + 0.4991 L-Alanine + 0.2091 GTP + 0.3334 L-Lysine + 0.2342 L-Aspartate + 0.000223 GSH + 0.00376 Sulfate + 0.2874 L-Arginine + 0.1298 CTP + 0.2557 L-Glutamine + 0.2097 L-Serine + 0.000223 TPP + 0.003008 Cu2+ + 0.1493 L-Methionine + 0.1401 UTP + 0.004512 Ca2+ + 0.05523 L-Tryptophan + 0.18 L-Phenylalanine + 0.134 L-Tyrosine + 3.1e-05 Malonyl-CoA + 9.8e-05 Succinyl-CoA + 0.08899 L-Cysteine + 0.000223 Tetrahydrofolate + 0.004512 Cl- + 0.4378 L-Leucine + 0.02481 dATP + 0.03327 Putrescine + 0.0921 L-Histidine + 0.000223 5-10-Methylenetetrahydrofolate + 0.2148 L-Proline + 0.2342 L-Asparagine + 0.003008 Co2+ + 0.4119 L-Valine + 0.2465 L-Threonine + 0.000223 10-Formyltetrahydrofolate + 0.000223 Chorismate + 0.000223 Riboflavin + 0.02561 dGTP + 0.007519 Mg + 0.006744 Spermidine + 0.2823 L-Isoleucine + 0.000223 5-Methyltetrahydrofolate + 0.02561 dCTP + 0.02481 TTP + 0.000223 Siroheme + 5.5e-05 Bactoprenyl diphosphate + 0.006767 Fe2+ + 0.006767 fe3 + 0.001345 two linked disacharide tripeptide murein units (uncrosslinked, middle of chain) + 0.000605 two disacharide linked murein units, tripeptide crosslinked tetrapeptide (A2pm->D-ala) (middle of chain) + 0.005381 two linked disacharide tetrapeptide murein units (uncrosslinked, middle of chain) + 0.005448 two disacharide linked murein units, tetrapeptide corsslinked tetrapeptide (A2pm->D-ala) (middle of chain) + 0.000673 three disacharide linked murein units (tetrapeptide crosslinked tetrapeptide (A2pm->D-ala) & tetrapeptide corsslinked tetrapeptide (A2pm->D-ala)) (middle of chain) → 59.81 ADP + 58.8062 Phosphate + 0.7498 PPi + 59.81 H+ + Biomass | cytosol | - | - | -
Phosphatidylserine syntase (n-C16:1) | L-Serine + CDP-1,2-dihexadec-9-enoylglycerol → CMP + H+ + phosphatidylserine dihexadec-9-enoyl | cytosol | 2.7.8.8 | - | -
Phosphatidylserine decarboxylase (n-C16:1) | 2 H+ + phosphatidylserine dihexadec-9-enoyl ⇌ CO2 + phosphatidylethanolamine dihexadec-9enoyl | cytosol | 4.1.1.65 | - | -
cyclopropane fatty acid synthase (Phosphatidylethanolamine, n-C16:0) | 2 S-Adenosyl-L-methionine + phosphatidylethanolamine dihexadec-9enoyl → 2 S-Adenosyl-homocysteine + 3 H+ + cyclopropane phosphatidylethanolamine dihexadec-9,10-cyclo-anoyl | cytosol | 2.1.1.79 | - | -
Phosphatidate phosphatase (n-C16:1) | H2O + 1,2-dihexadec-9-enoyl-sn-glycerol 3-phosphate → Phosphate + H+ + 1,2-Diacyl-sn-glycerol dihexadec-9-enoyl | cytosol | 3.1.3.4 | - | -
diacylglycerol kinase (n-C16:1) | ATP + 1,2-Diacyl-sn-glycerol dihexadec-9-enoyl → ADP + 1,2-dihexadec-9-enoyl-sn-glycerol 3-phosphate | cytosol | 2.7.1.107 | - | -
Lysophospholipase L1 (2-acylglycerophosphotidate, n-C16:1) (periplasm) | H2O + 1-hexadec-9-enoyl-sn-glycerol 3-phosphate → H+ + Glycerol-3-phosphate + hexadecenoate | cytosol | 3.1.1.5 | - | -
glycerol-3-phosphate acyltransferase (C18:0) | Glycerol-3-phosphate + Octadecanoyl-ACP → ACP + 1-octadecanoyl-sn-glycerol 3-phosphate | cytosol | 2.3.1.15 | - | -
1-octadecanoyl-sn-glycerol 3-phosphate O-acyltransferase (n-C18:0) | Octadecanoyl-ACP + 1-octadecanoyl-sn-glycerol 3-phosphate → ACP + 1,2-dioctadecanoyl-sn-glycerol 3-phosphate | cytosol | 2.3.1.51 | - | -
CDP-diacylglycerol synthetase (n-C18:0) | CTP + 1,2-dioctadecanoyl-sn-glycerol 3-phosphate ⇌ PPi + CDP-1,2-dioctadecanoylglycerol | cytosol | 2.7.7.41 | - | -
Phosphatidylglycerol synthase (n-C18:0) | Glycerol-3-phosphate + CDP-1,2-dioctadecanoylglycerol ⇌ CMP + Phosphatidylglycerophosphate dioctadecanoyl | cytosol | 2.7.8.5 | - | -
phosphatidylglycerol phosphate phosphatase (n-C18:0) | H2O + Phosphatidylglycerophosphate dioctadecanoyl → Phosphate + H+ + Phosphatidylglycerol dioctadecanoyl | cytosol | 3.1.3.27 | - | -
Phosphatidylserine syntase (n-C18:0) | L-Serine + CDP-1,2-dioctadecanoylglycerol → CMP + H+ + phosphatidylserine dioctadecanoyl | cytosol | 2.7.8.8 | - | -
Phosphatidylserine decarboxylase (n-C18:0) | 2 H+ + phosphatidylserine dioctadecanoyl ⇌ CO2 + phosphatidylethanolamine dioctadecanoyl | cytosol | 4.1.1.65 | - | -
Phosphatidate phosphatase (n-C18:0) | H2O + 1,2-dioctadecanoyl-sn-glycerol 3-phosphate → Phosphate + H+ + 1,2-Diacyl-sn-glycerol dioctadecanoyl | cytosol | 3.1.3.4 | - | -
diacylglycerol kinase (n-C18:0) | ATP + 1,2-Diacyl-sn-glycerol dioctadecanoyl → ADP + 1,2-dioctadecanoyl-sn-glycerol 3-phosphate | cytosol | 2.7.1.107 | - | -
Lysophospholipase L1 (2-acylglycerophosphotidate, n-C18:0) (periplasm) | H2O + 1-octadecanoyl-sn-glycerol 3-phosphate → H+ + Glycerol-3-phosphate + ocdca | cytosol | 3.1.1.5 | - | -
Phosphatidylglycerol synthase (n-C12:0) | Glycerol-3-phosphate + CDP-1,2-didodecanoylglycerol ⇌ CMP + Phosphatidylglycerophosphate didodecanoyl | cytosol | 2.7.8.5 | - | -
phosphatidylglycerol phosphate phosphatase (n-C14:0) | H2O + Phosphatidylglycerophosphate didodecanoyl → Phosphate + H+ + Phosphatidylglycerol didodecanoyl | cytosol | 3.1.3.27 | - | -
Phosphatidylglycerol synthase (n-C14:0) | Glycerol-3-phosphate + CDP-1,2-ditetradecanoylglycerol ⇌ CMP + Phosphatidylglycerophosphate ditetradecanoyl | cytosol | 2.7.8.5 | - | -
phosphatidylglycerol phosphate phosphatase (n-C14:0) | H2O + Phosphatidylglycerophosphate ditetradecanoyl → Phosphate + H+ + Phosphatidylglycerol ditetradecanoyl | cytosol | 3.1.3.27 | - | -
Phosphatidylglycerol synthase (n-C14:1) | Glycerol-3-phosphate + CDP-1,2-ditetradec-7-enoylglycerol ⇌ CMP + Phosphatidylglycerophosphate ditetradec-7-enoyl | cytosol | 2.7.8.5 | - | -
phosphatidylglycerol phosphate phosphatase (n-C14:1) | H2O + Phosphatidylglycerophosphate ditetradec-7-enoyl → Phosphate + H+ + Phosphatidylglycerol ditetradec-7-enoyl | cytosol | 3.1.3.27 | - | -
Phosphatidylglycerol synthase (n-C18:1) | Glycerol-3-phosphate + CDP-1,2-dioctadec-11-enoylglycerol ⇌ CMP + Phosphatidylglycerophosphate dioctadec-11-enoyl | cytosol | 2.7.8.5 | - | -
phosphatidylglycerol phosphate phosphatase (n-C18:1) | H2O + Phosphatidylglycerophosphate dioctadec-11-enoyl → Phosphate + H+ + Phosphatidylglycerol dioctadec-11-enoyl | cytosol | 3.1.3.27 | - | -
cyclopropane fatty acid synthase (Phosphatidylglycerol, n-C18:0) | 2 S-Adenosyl-L-methionine + Phosphatidylglycerol dioctadec-11-enoyl → 2 S-Adenosyl-homocysteine + 2 H+ + cyclopropane phosphatidylglycerol dioctadec-11,12-cyclo-anoyl | cytosol | 2.1.1.79 | - | -
palmitoyl-glycerol-3-phosphate O-acyltransferase | Glycerol-3-phosphate + Palmitoyl-CoA → CoA + 1-hexadecanoyl-sn-glycerol 3-phosphate | cytosol | 2.3.1.15 | - | -
palmitoyl-1-acylglycerol-3-phosphate O-acyltransferase | Palmitoyl-CoA + 1-hexadecanoyl-sn-glycerol 3-phosphate → CoA + 1,2-dihexadecanoyl-sn-glycerol 3-phosphate | cytosol | 2.3.1.51 | - | -
myristoyl-glycerol-3-phosphate O-acyltransferase | Glycerol-3-phosphate + Myristoyl-CoA → CoA + 1-tetradecanoyl-sn-glycerol 3-phosphate | cytosol | 2.3.1.15 | - | -
myristoyl-1-acylglycerol-3-phosphate O-acyltransferase | Myristoyl-CoA + 1-tetradecanoyl-sn-glycerol 3-phosphate → CoA + 1,2-ditetradecanoyl-sn-glycerol 3-phosphate | cytosol | 2.3.1.51 | - | -
CDP-diacylglycerol synthetase (n-C14:0) | CTP + 1,2-ditetradecanoyl-sn-glycerol 3-phosphate ⇌ PPi + CDP-1,2-ditetradecanoylglycerol | cytosol | 2.7.7.41 | - | -
Phosphatidylserine syntase (n-C14:0) | L-Serine + CDP-1,2-ditetradecanoylglycerol → CMP + H+ + phosphatidylserine ditetradecanoyl | cytosol | 2.7.8.8 | - | -
Phosphatidylserine decarboxylase (n-C14:0) | 2 H+ + phosphatidylserine ditetradecanoyl ⇌ CO2 + phosphatidylethanolamine ditetradecanoyl | cytosol | 4.1.1.65 | - | -
Phosphatidate phosphatase (n-C14:0) | H2O + 1,2-ditetradecanoyl-sn-glycerol 3-phosphate → Phosphate + H+ + 1,2-Diacyl-sn-glycerol ditetradecanoyl | cytosol | 3.1.3.4 | - | -
diacylglycerol kinase (n-C14:0) | ATP + 1,2-Diacyl-sn-glycerol ditetradecanoyl → ADP + 1,2-ditetradecanoyl-sn-glycerol 3-phosphate | cytosol | 2.7.1.107 | - | -
isoheptadecanoyl-glycerol-3-phosphate O-acyltransferase | Glycerol-3-phosphate + fa11coa → CoA + 1-isoheptadecanoyl-sn-glycerol 3-phosphate | cytosol | 2.3.1.15 | - | -
isoheptadecanoyl-1-acylglycerol-3-phosphate O-acyltransferase | fa11coa + 1-isoheptadecanoyl-sn-glycerol 3-phosphate → CoA + 1,2-diisoheptadecanoyl-sn-glycerol 3-phosphate | cytosol | 2.3.1.51 | - | -
isoheptadecanoyl-phosphatidate cytidylyltransferase | CTP + 1,2-diisoheptadecanoyl-sn-glycerol 3-phosphate ⇌ PPi + CDP-1,2-diisoheptadecanoylglycerol | cytosol | 2.7.7.41 | - | -
isoheptadecanoyl-CDPdiacylglycerol-serine O-phosphatidyltransferase | L-Serine + CDP-1,2-diisoheptadecanoylglycerol → CMP + H+ + Diisoheptadecanoylphosphatidylserine | cytosol | 2.7.8.8 | - | -
isoheptadecanoyl-CDPdiacylglycerol:sn-glycerol-3-phosphate 3-phosphatidyltransferase | Glycerol-3-phosphate + CDP-1,2-diisoheptadecanoylglycerol → CMP + Diisoheptadecanoylphosphatidylglycerophosphate | cytosol | 2.7.8.5 | - | -
isoheptadecanoyl-Phosphatidylglycerophosphate phosphohydrolase | H2O + Diisoheptadecanoylphosphatidylglycerophosphate → Phosphate + H+ + Diisoheptadecanoylphosphatidylglycerol | cytosol | 3.1.3.27 | - | -
isoheptadecanoyl-phosphatidic acid phosphatase | H2O + 1,2-diisoheptadecanoyl-sn-glycerol 3-phosphate → Phosphate + H+ + 1,2-Diisoheptadecanoyl-sn-glycerol | cytosol | 3.1.3.4 | - | -
isoheptadecanoyl-Diacylglycerol kinase | ATP + 1,2-Diisoheptadecanoyl-sn-glycerol → ADP + 1,2-diisoheptadecanoyl-sn-glycerol 3-phosphate | cytosol | 2.7.1.107 | - | -
anteisoheptadecanoyl-glycerol-3-phosphate O-acyltransferase | Glycerol-3-phosphate + fa12coa → CoA + 1-anteisoheptadecanoyl-sn-glycerol 3-phosphate | cytosol | 2.3.1.15 | - | -
anteisoheptadecanoyl-1-acylglycerol-3-phosphate O-acyltransferase | fa12coa + 1-anteisoheptadecanoyl-sn-glycerol 3-phosphate → CoA + 1,2-dianteisoheptadecanoyl-sn-glycerol 3-phosphate | cytosol | 2.3.1.51 | - | -
anteisoheptadecanoyl-phosphatidate cytidylyltransferase | CTP + 1,2-dianteisoheptadecanoyl-sn-glycerol 3-phosphate ⇌ PPi + CDP-1,2-dianteisoheptadecanoylglycerol | cytosol | 2.7.7.41 | - | -
anteisoheptadecanoyl-CDPdiacylglycerol-serine O-phosphatidyltransferase | L-Serine + CDP-1,2-dianteisoheptadecanoylglycerol → CMP + H+ + Dianteisoheptadecanoylphosphatidylserine | cytosol | 2.7.8.8 | - | -
anteisoheptadecanoyl-CDPdiacylglycerol:sn-glycerol-3-phosphate 3-phosphatidyltransferase | Glycerol-3-phosphate + CDP-1,2-dianteisoheptadecanoylglycerol → CMP + Dianteisoheptadecanoylphosphatidylglycerophosphate | cytosol | 2.7.8.5 | - | -
anteisoheptadecanoyl-Phosphatidylglycerophosphate phosphohydrolase | H2O + Dianteisoheptadecanoylphosphatidylglycerophosphate → Phosphate + H+ + Dianteisoheptadecanoylphosphatidylglycerol | cytosol | 3.1.3.27 | - | -
anteisoheptadecanoyl-phosphatidic acid phosphatase | H2O + 1,2-dianteisoheptadecanoyl-sn-glycerol 3-phosphate → Phosphate + H+ + 1,2-Dianteisoheptadecanoyl-sn-glycerol | cytosol | 3.1.3.4 | - | -
anteisoheptadecanoyl-Diacylglycerol kinase | ATP + 1,2-Dianteisoheptadecanoyl-sn-glycerol → ADP + 1,2-dianteisoheptadecanoyl-sn-glycerol 3-phosphate | cytosol | 2.7.1.107 | - | -
isotetradecanoyl-glycerol-3-phosphate O-acyltransferase | Glycerol-3-phosphate + fa1coa → CoA + 1-isotetradecanoyl-sn-glycerol 3-phosphate | cytosol | 2.3.1.15 | - | -
isotetradecanoyl-1-acylglycerol-3-phosphate O-acyltransferase | fa1coa + 1-isotetradecanoyl-sn-glycerol 3-phosphate → CoA + 1,2-diisotetradecanoyl-sn-glycerol 3-phosphate | cytosol | 2.3.1.51 | - | -
isotetradecanoyl-phosphatidate cytidylyltransferase | CTP + 1,2-diisotetradecanoyl-sn-glycerol 3-phosphate ⇌ PPi + CDP-1,2-diisotetradecanoylglycerol | cytosol | 2.7.7.41 | - | -
isotetradecanoyl-CDPdiacylglycerol-serine O-phosphatidyltransferase | L-Serine + CDP-1,2-diisotetradecanoylglycerol → CMP + H+ + Diisotetradecanoylphosphatidylserine | cytosol | 2.7.8.8 | - | -
isotetradecanoyl-CDPdiacylglycerol:sn-glycerol-3-phosphate 3-phosphatidyltransferase | Glycerol-3-phosphate + CDP-1,2-diisotetradecanoylglycerol → CMP + Diisotetradecanoylphosphatidylglycerophosphate | cytosol | 2.7.8.5 | - | -
isotetradecanoyl-Phosphatidylglycerophosphate phosphohydrolase | H2O + Diisotetradecanoylphosphatidylglycerophosphate → Phosphate + H+ + Diisotetradecanoylphosphatidylglycerol | cytosol | 3.1.3.27 | - | -
isotetradecanoyl-phosphatidic acid phosphatase | H2O + 1,2-diisotetradecanoyl-sn-glycerol 3-phosphate → Phosphate + H+ + 1,2-Diisotetradecanoyl-sn-glycerol | cytosol | 3.1.3.4 | - | -
isotetradecanoyl-Diacylglycerol kinase | ATP + 1,2-Diisotetradecanoyl-sn-glycerol → ADP + 1,2-diisotetradecanoyl-sn-glycerol 3-phosphate | cytosol | 2.7.1.107 | - | -
isopentadecanoyl-glycerol-3-phosphate O-acyltransferase | Glycerol-3-phosphate + fa3coa → CoA + 1-isopentadecanoyl-sn-glycerol 3-phosphate | cytosol | 2.3.1.15 | - | -
isopentadecanoyl-1-acylglycerol-3-phosphate O-acyltransferase | fa3coa + 1-isopentadecanoyl-sn-glycerol 3-phosphate → CoA + 1,2-diisopentadecanoyl-sn-glycerol 3-phosphate | cytosol | 2.3.1.51 | - | -
isopentadecanoyl-phosphatidate cytidylyltransferase | CTP + 1,2-diisopentadecanoyl-sn-glycerol 3-phosphate ⇌ PPi + CDP-1,2-diisopentadecanoylglycerol | cytosol | 2.7.7.41 | - | -
isopentadecanoyl-CDPdiacylglycerol-serine O-phosphatidyltransferase | L-Serine + CDP-1,2-diisopentadecanoylglycerol → CMP + H+ + Diisopentadecanoylphosphatidylserine | cytosol | 2.7.8.8 | - | -
isopentadecanoyl-CDPdiacylglycerol:sn-glycerol-3-phosphate 3-phosphatidyltransferase | Glycerol-3-phosphate + CDP-1,2-diisopentadecanoylglycerol → CMP + Diisopentadecanoylphosphatidylglycerophosphate | cytosol | 2.7.8.5 | - | -
isopentadecanoyl-Phosphatidylglycerophosphate phosphohydrolase | H2O + Diisopentadecanoylphosphatidylglycerophosphate → Phosphate + H+ + Diisopentadecanoylphosphatidylglycerol | cytosol | 3.1.3.27 | - | -
isopentadecanoyl-phosphatidic acid phosphatase | H2O + 1,2-diisopentadecanoyl-sn-glycerol 3-phosphate → Phosphate + H+ + 1,2-Diisopentadecanoyl-sn-glycerol | cytosol | 3.1.3.4 | - | -
isopentadecanoyl-Diacylglycerol kinase | ATP + 1,2-Diisopentadecanoyl-sn-glycerol → ADP + 1,2-diisopentadecanoyl-sn-glycerol 3-phosphate | cytosol | 2.7.1.107 | - | -
anteisopentadecanoyl-glycerol-3-phosphate O-acyltransferase | Glycerol-3-phosphate + fa4coa → CoA + 1-anteisopentadecanoyl-sn-glycerol 3-phosphate | cytosol | 2.3.1.15 | - | -
anteisopentadecanoyl-1-acylglycerol-3-phosphate O-acyltransferase | fa4coa + 1-anteisopentadecanoyl-sn-glycerol 3-phosphate → CoA + 1,2-dianteisopentadecanoyl-sn-glycerol 3-phosphate | cytosol | 2.3.1.51 | - | -
anteisopentadecanoyl-phosphatidate cytidylyltransferase | CTP + 1,2-dianteisopentadecanoyl-sn-glycerol 3-phosphate ⇌ PPi + CDP-1,2-dianteisopentadecanoylglycerol | cytosol | 2.7.7.41 | - | -
anteisopentadecanoyl-CDPdiacylglycerol-serine O-phosphatidyltransferase | L-Serine + CDP-1,2-dianteisopentadecanoylglycerol → CMP + H+ + Dianteisopentadecanoylphosphatidylserine | cytosol | 2.7.8.8 | - | -
anteisopentadecanoyl-CDPdiacylglycerol:sn-glycerol-3-phosphate 3-phosphatidyltransferase | Glycerol-3-phosphate + CDP-1,2-dianteisopentadecanoylglycerol → CMP + Dianteisopentadecanoylphosphatidylglycerophosphate | cytosol | 2.7.8.5 | - | -
anteisopentadecanoyl-Phosphatidylglycerophosphate phosphohydrolase | H2O + Dianteisopentadecanoylphosphatidylglycerophosphate → Phosphate + H+ + Dianteisopentadecanoylphosphatidylglycerol | cytosol | 3.1.3.27 | - | -
anteisopentadecanoyl-phosphatidic acid phosphatase | H2O + 1,2-dianteisopentadecanoyl-sn-glycerol 3-phosphate → Phosphate + H+ + 1,2-Dianteisopentadecanoyl-sn-glycerol | cytosol | 3.1.3.4 | - | -
anteisopentadecanoyl-Diacylglycerol kinase | ATP + 1,2-Dianteisopentadecanoyl-sn-glycerol → ADP + 1,2-dianteisopentadecanoyl-sn-glycerol 3-phosphate | cytosol | 2.7.1.107 | - | -
isohexadecanoyl-glycerol-3-phosphate O-acyltransferase | Glycerol-3-phosphate + fa6coa → CoA + 1-isohexadecanoyl-sn-glycerol 3-phosphate | cytosol | 2.3.1.15 | - | -
isohexadecanoyl-1-acylglycerol-3-phosphate O-acyltransferase | fa6coa + 1-isohexadecanoyl-sn-glycerol 3-phosphate → CoA + 1,2-diisohexadecanoyl-sn-glycerol 3-phosphate | cytosol | 2.3.1.51 | - | -
isohexadecanoyl-phosphatidate cytidylyltransferase | CTP + 1,2-diisohexadecanoyl-sn-glycerol 3-phosphate ⇌ PPi + CDP-1,2-diisohexadecanoylglycerol | cytosol | 2.7.7.41 | - | -
isohexadecanoyl-CDPdiacylglycerol-serine O-phosphatidyltransferase | L-Serine + CDP-1,2-diisohexadecanoylglycerol → CMP + H+ + Diisohexadecanoylphosphatidylserine | cytosol | 2.7.8.8 | - | -
isohexadecanoyl-CDPdiacylglycerol:sn-glycerol-3-phosphate 3-phosphatidyltransferase | Glycerol-3-phosphate + CDP-1,2-diisohexadecanoylglycerol → CMP + Diisohexadecanoylphosphatidylglycerophosphate | cytosol | 2.7.8.5 | - | -
isohexadecanoyl-Phosphatidylglycerophosphate phosphohydrolase | H2O + Diisohexadecanoylphosphatidylglycerophosphate → Phosphate + H+ + Diisohexadecanoylphosphatidylglycerol | cytosol | 3.1.3.27 | - | -
isohexadecanoyl-phosphatidic acid phosphatase | H2O + 1,2-diisohexadecanoyl-sn-glycerol 3-phosphate → Phosphate + H+ + 1,2-Diisohexadecanoyl-sn-glycerol | cytosol | 3.1.3.4 | - | -
isohexadecanoyl-Diacylglycerol kinase | ATP + 1,2-Diisohexadecanoyl-sn-glycerol → ADP + 1,2-diisohexadecanoyl-sn-glycerol 3-phosphate | cytosol | 2.7.1.107 | - | -
2-acyl-glycerophospho-ethanolamine acyltransferase (n-C18:0) | ATP + H+ + ocdca + 2-Acyl-sn-glycero-3-phosphoethanolamine (n-C18:0) → PPi + AMP + phosphatidylethanolamine dioctadecanoyl | cytosol | 2.3.1.40 | - | -
2-acyl-glycerophospho-glycerol acyltransferase (n-C18:0) | ATP + H+ + ocdca + 2-Acyl-sn-glycero-3-phosphoglycerol octadecanoyl → PPi + AMP + Phosphatidylglycerol dioctadecanoyl | cytosol | 2.3.1.40 | - | -
fatty-acid-CoA ligase (octadecanoate transport via vectoral Co-A coupling) | ATP + CoA + H+ + ocdca → PPi + AMP + strcoa | cytosol | 6.2.1.3 | - | -
stearoyl-1-acylglycerol-3-phosphate O-acyltransferase | strcoa + 1-octadecanoyl-sn-glycerol 3-phosphate → CoA + 1,2-dioctadecanoyl-sn-glycerol 3-phosphate | cytosol | 2.3.1.51 | - | -
2-acyl-glycerophospho-ethanolamine acyltransferase (n-C16:1) | ATP + H+ + hexadecenoate + 2-Acyl-sn-glycero-3-phosphoethanolamine hexadec-9-enoyl → PPi + AMP + phosphatidylethanolamine dihexadec-9enoyl | cytosol | 2.3.1.40 | - | -
2-acyl-glycerophospho-glycerol acyltransferase (n-C16:1) | ATP + H+ + hexadecenoate + 2-Acyl-sn-glycero-3-phosphoglycerol hexadec-9-enoyl → PPi + AMP + Phosphatidylglycerol dihexadec-9-enoyl | cytosol | 2.3.1.40 | - | -
fatty-acid-CoA ligase (hexadecenoate transport via vectoral Co-A coupling) | ATP + CoA + H+ + hexadecenoate → PPi + AMP + Hexadecenoyl-CoA | cytosol | 6.2.1.3 | - | -
2-acyl-glycerophospho-ethanolamine acyltransferase (n-C14:0) | ATP + H+ + Myristic acid + 2-Acyl-sn-glycero-3-phosphoethanolamine tetradecanoyl → PPi + AMP + phosphatidylethanolamine ditetradecanoyl | cytosol | 2.3.1.40 | - | -
2-acyl-glycerophospho-glycerol acyltransferase (n-C14:0) | ATP + H+ + Myristic acid + 2-Acyl-sn-glycero-3-phosphoglycerol tetradecanoyl → PPi + AMP + Phosphatidylglycerol ditetradecanoyl | cytosol | 2.3.1.40 | - | -
2-acyl-glycerophospho-ethanolamine acyltransferase (n-C12:0) | ATP + H+ + ddca + 2-Acyl-sn-glycero-3-phosphoethanolamine dodecanoyl → PPi + AMP + phosphatidylethanolamine didodecanoyl | cytosol | 2.3.1.40 | - | -
Phosphatidylserine decarboxylase (n-C12:0) | 2 H+ + phosphatidylserine didodecanoyl ⇌ CO2 + phosphatidylethanolamine didodecanoyl | cytosol | 4.1.1.65 | - | -
2-acyl-glycerophospho-glycerol acyltransferase (n-C12:0) | ATP + H+ + ddca + 2-Acyl-sn-glycero-3-phosphoglycerol dodecanoyl → PPi + AMP + Phosphatidylglycerol didodecanoyl | cytosol | 2.3.1.40 | - | -
fatty-acid-CoA ligase (dodecanoate transport via vectoral Co-A coupling) | ATP + CoA + H+ + ddca → PPi + AMP + Lauroyl-CoA | cytosol | 6.2.1.3 | - | -
2-acyl-glycerophospho-ethanolamine acyltransferase (n-C18:1) | ATP + H+ + octadecenoate + 2-Acyl-sn-glycero-3-phosphoethanolamine octadec-11-enoyl → PPi + AMP + phosphatidylethanolamine dioctadec-11-enoyl | cytosol | 2.3.1.40 | - | -
cyclopropane fatty acid synthase (Phosphatidylethanolamine, n-C18:0) | 2 S-Adenosyl-L-methionine + phosphatidylethanolamine dioctadec-11-enoyl → 2 S-Adenosyl-homocysteine + 3 H+ + cyclopropane phosphatidylethanolamine dioctadec-11,12-cyclo-anoyl | cytosol | 2.1.1.79 | - | -
Phosphatidylserine decarboxylase (n-C18:1) | 2 H+ + phosphatidylserine dioctadec-11-enoyl ⇌ CO2 + phosphatidylethanolamine dioctadec-11-enoyl | cytosol | 4.1.1.65 | - | -
2-acyl-glycerophospho-glycerol acyltransferase (n-C18:1) | ATP + H+ + octadecenoate + 2-Acyl-sn-glycero-3-phosphoglycerol octadec-11-enoyl → PPi + AMP + Phosphatidylglycerol dioctadec-11-enoyl | cytosol | 2.3.1.40 | - | -
fatty-acid-CoA ligase (octadecenoate transport via vectoral Co-A coupling) | ATP + CoA + H+ + octadecenoate → PPi + AMP + Octadecenoyl-CoA | cytosol | 6.2.1.3 | - | -
Lysophospholipase L1 (2-acylglycerophosphotidate, n-C14:1) (periplasm) | H2O + 1-tetradec-7-enoyl-sn-glycerol 3-phosphate → H+ + Glycerol-3-phosphate + tetradecenoate | cytosol | 3.1.1.5 | - | -
2-acyl-glycerophospho-ethanolamine acyltransferase (n-C14:1) | ATP + H+ + tetradecenoate + 2-Acyl-sn-glycero-3-phosphoethanolamine tetradec-7-enoyl → PPi + AMP + phosphatidylethanolamine ditetradec-7-enoyl | cytosol | 2.3.1.40 | - | -
Phosphatidylserine decarboxylase (n-C14:1) | 2 H+ + phosphatidylserine ditetradec-7-enoyl ⇌ CO2 + phosphatidylethanolamine ditetradec-7-enoyl | cytosol | 4.1.1.65 | - | -
2-acyl-glycerophospho-glycerol acyltransferase (n-C14:1) | ATP + H+ + tetradecenoate + 2-Acyl-sn-glycero-3-phosphoglycerol tetradec-7-enoyl → PPi + AMP + Phosphatidylglycerol ditetradec-7-enoyl | cytosol | 2.3.1.40 | - | -
fatty-acid-CoA ligase (tetradecenoate transport via vectoral Co-A coupling) | ATP + CoA + H+ + tetradecenoate → PPi + AMP + Tetradecenoyl-CoA | cytosol | 6.2.1.3 | - | -
CDP-diacylglycerol synthetase (n-C14:1) | CTP + 1,2-ditetradec-7-enoyl-sn-glycerol 3-phosphate ⇌ PPi + CDP-1,2-ditetradec-7-enoylglycerol | cytosol | 2.7.7.41 | - | -
Phosphatidylserine syntase (n-C14:1) | L-Serine + CDP-1,2-ditetradec-7-enoylglycerol → CMP + H+ + phosphatidylserine ditetradec-7-enoyl | cytosol | 2.7.8.8 | - | -
Phosphatidate phosphatase (n-C14:1) | H2O + 1,2-ditetradec-7-enoyl-sn-glycerol 3-phosphate → Phosphate + H+ + 1,2-Diacyl-sn-glycerol ditetradec-7-enoyl | cytosol | 3.1.3.4 | - | -
diacylglycerol kinase (n-C14:1) | ATP + 1,2-Diacyl-sn-glycerol ditetradec-7-enoyl → ADP + 1,2-ditetradec-7-enoyl-sn-glycerol 3-phosphate | cytosol | 2.7.1.107 | - | -
CDP-diacylglycerol synthetase (n-C12:0) | CTP + 1,2-didodecanoyl-sn-glycerol 3-phosphate ⇌ PPi + CDP-1,2-didodecanoylglycerol | cytosol | 2.7.7.41 | - | -
Phosphatidylserine syntase (n-C12:0) | L-Serine + CDP-1,2-didodecanoylglycerol → CMP + H+ + phosphatidylserine didodecanoyl | cytosol | 2.7.8.8 | - | -
Phosphatidate phosphatase (n-C12:0) | H2O + 1,2-didodecanoyl-sn-glycerol 3-phosphate → Phosphate + H+ + 1,2-Diacyl-sn-glycerol didodecanoyl | cytosol | 3.1.3.4 | - | -
diacylglycerol kinase (n-C12:0) | ATP + 1,2-Diacyl-sn-glycerol didodecanoyl → ADP + 1,2-didodecanoyl-sn-glycerol 3-phosphate | cytosol | 2.7.1.107 | - | -
CDP-diacylglycerol synthetase (n-C18:1) | CTP + 1,2-dioctadec-11-enoyl-sn-glycerol 3-phosphate ⇌ PPi + CDP-1,2-dioctadec-11-enoylglycerol | cytosol | 2.7.7.41 | - | -